AGORA2 Streptococcus bovis ATCC 700338: CoA synthesis
Organism: Streptococcus bovis ATCC 700338
9 reactions and 8 genes.

1. acyl-carrier protein synthase (ACPS1), EC 2.7.8.7
   apoprotein + Coenzyme A → acyl carrier protein + proton + adenosine 3,5-bismonophosphate(4-)  (cytosol)
   Genes: HMPREF9319_RS08110

2. 2-dehydropantoate 2-reductase (DPR), EC 1.1.1.169
   2-Dehydropantoate + proton + Nicotinamide adenine dinucleotide phosphate - reduced → Nicotinamide adenine dinucleotide phosphate + (R)-Pantoate  (cytosol)
   Genes: 864569.5.1722.peg

3. Pantothenate Kinase (PNTK), EC 2.7.1.33
   ATP + (R)-Pantothenate → D-4-Phosphopantothenate + ADP + proton  (cytosol)
   Genes: 864569.5.541_7.peg

4. Phosphopantothenate-Cysteine Ligase (PPNCL3), EC 6.3.2.-, 6.3.2.5
   D-4-Phosphopantothenate + ATP + L-cysteine → N-((R)-4-Phosphopantothenoyl)-L-cysteine + AMP + proton + Diphosphate  (cytosol)
   Genes: HMPREF9319_RS04780

5. Phosphopantothenoylcysteine Decarboxylase (PPCDC), EC 4.1.1.36
   N-((R)-4-Phosphopantothenoyl)-L-cysteine + proton → Carbon dioxide + Pantetheine 4-phosphate  (cytosol)
   Genes: 864569.5.524.peg

6. Phosphopantetheine Adenylyltransferase (Ec 2.7.7.3) (PTPAT)
   ATP + proton + Pantetheine 4-phosphate → Dephospho-CoA + Diphosphate  (cytosol)
   Genes: 864569.5.1924_15.peg

7. Dephospho Coenzyme A Kinase (DPCOAK), EC 2.7.1.24
   ATP + Dephospho-CoA → ADP + Coenzyme A + proton  (cytosol)
   Genes: 864569.5.1101_12.peg

8. ATP:Pantothenate 4-Phosphotransferase (r0578), EC 2.7.1.33
   ATP + pantetheine ⇌ ADP + proton + Pantetheine 4-phosphate  (cytosol)
   Genes: 864569.5.541_7.peg

9. (R)-4-Phosphopantothenate:L-Cysteine Ligase Ec:6.3.2.5 (r0671)
   D-4-Phosphopantothenate + CTP + L-cysteine → N-((R)-4-Phosphopantothenoyl)-L-cysteine + CMP + proton + Diphosphate  (cytosol)
   Genes: 864569.5.523.peg